Glycine, serine and threonine metabolism - Myotis lucifugus (little brown bat)
KEGG pathway mlf00260
Organism: Myotis lucifugus (little brown bat) (Eukaryotes > Animals > Mammals > Chiroptera)
Derived from the reference map by orthology, which does not show that the pathway is active here.
Class: Metabolism > Amino acid metabolism

Serine is derived from 3-phospho-D-glycerate, an intermediate of glycolysis, and glycine is derived from serine. Threonine is an essential amino acid, which animals cannot synthesize. In bacteria and plants, threonine is derived from aspartate.

[Serine biosynthesis, glycerate-3P => serine (module M00020, complete in this genome)]
1) 3-Phospho-D-glycerate <=> 3-Phosphonooxypyruvate. 3-Phospho-D-glycerate + NAD+ <=> 3-Phosphonooxypyruvate + NADH + H+ (R01513, EC 1.1.1.95). Catalysed by D-3-phosphoglycerate dehydrogenase / 2-oxoglutarate reductase: PHGDH (102420891).
2) 3-Phosphonooxypyruvate <=> O-Phospho-L-serine. O-Phospho-L-serine + 2-Oxoglutarate <=> 3-Phosphonooxypyruvate + L-Glutamate (R04173, EC 2.6.1.52). Catalysed by phosphoserine aminotransferase: PSAT1 (102425002).
3) O-Phospho-L-serine => L-Serine. O-Phospho-L-serine + H2O <=> L-Serine + Orthophosphate (R00582, EC 3.1.3.3). Catalysed by phosphoserine phosphatase: PSPH (102422165).

[Betaine biosynthesis, choline => betaine (module M00555, complete in this genome)]
1) Choline => Betaine aldehyde. Choline + Acceptor <=> Betaine aldehyde + Reduced acceptor (R01025, EC 1.1.99.1). Catalysed by choline dehydrogenase: CHDH (102432547).
2) Betaine aldehyde => Betaine. Betaine aldehyde + NAD+ + H2O <=> Betaine + NADH + 2 H+ (R02565, EC 1.2.1.8). Catalysed by aldehyde dehydrogenase family 7 member A1: ALDH7A1 (102441975). Alternatively: Betaine aldehyde + NADP+ + H2O <=> Betaine + NADPH + 2 H+ (R02566, EC 1.2.1.8). Catalysed by aldehyde dehydrogenase family 7 member A1: ALDH7A1.

[Glycine cleavage system (module M00621, complete in this genome)]
1) Glycine + Lipoylprotein <=> [Protein]-S8-aminomethyldihydrolipoyllysine + CO2 (R03425, EC 1.4.4.2). Catalysed by glycine cleavage system P protein (glycine dehydrogenase): GLDC (102422643).
2) [Protein]-S8-aminomethyldihydrolipoyllysine + Tetrahydrofolate <=> Dihydrolipoylprotein + 5,10-Methylenetetrahydrofolate + Ammonia (R04125, EC 2.1.2.10). Catalysed by glycine cleavage system T protein (aminomethyltransferase): AMT (102423671).
3) Dihydrolipoylprotein => Lipoylprotein. Dihydrolipoylprotein + NAD+ <=> Lipoylprotein + NADH + H+ (R03815, EC 1.8.1.4). Catalysed by dihydrolipoyl dehydrogenase: DLD (102438609).
4) From the substrate of step 2: Glycine + Tetrahydrofolate => Ammonia + 5,10-Methylenetetrahydrofolate. Glycine + Tetrahydrofolate + NAD+ <=> 5,10-Methylenetetrahydrofolate + Ammonia + CO2 + NADH + H+ (R01221, EC 1.4.1.27). Catalysed by glycine cleavage system P protein (glycine dehydrogenase): GLDC; dihydrolipoyl dehydrogenase: DLD; glycine cleavage system T protein (aminomethyltransferase): AMT; glycine cleavage system H protein: GCSH (102435920).

[Cysteine biosynthesis, homocysteine + serine => cysteine (module M00338, complete in this genome)]
1) L-Serine + L-Homocysteine => L-Cystathionine. L-Serine + L-Homocysteine <=> L-Cystathionine + H2O (R01290, EC 4.2.1.22). Catalysed by cystathionine beta-synthase: CBS (102433635).
2) L-Cystathionine <=> L-Cysteine. L-Cystathionine + H2O <=> L-Cysteine + Ammonia + 2-Oxobutanoate (R01001, EC 4.4.1.1). Catalysed by cystathionine gamma-lyase: 102418273, 102431813.

[Creatine pathway (module M00047, complete in this genome)]
1) L-Arginine => Guanidinoacetate. L-Arginine + Glycine <=> L-Ornithine + Guanidinoacetate (R00565, EC 2.1.4.1). Catalysed by glycine amidinotransferase: GATM (102437970).
2) Guanidinoacetate => Creatine. S-Adenosyl-L-methionine + Guanidinoacetate <=> S-Adenosyl-L-homocysteine + Creatine (R01883, EC 2.1.1.2). Catalysed by guanidinoacetate N-methyltransferase: GAMT (102424140).
3) Creatine => Phosphocreatine. ATP + Creatine <=> ADP + Phosphocreatine (R01881, EC 2.7.3.2). Catalysed by creatine kinase: CKMT2 (102420373), 102424898, CKMT1A (102432441); creatine kinase M-type: 102421981.
4) Phosphocreatine => Creatinine. Phosphocreatine <=> Creatinine + Orthophosphate (R07420). Non-enzymatic.

[Betaine metabolism, animals, betaine => glycine (module M00974, complete in this genome)]
1) Betaine => N,N-Dimethylglycine. Betaine + L-Homocysteine <=> N,N-Dimethylglycine + L-Methionine (R02821, EC 2.1.1.5). Catalysed by betaine-homocysteine S-methyltransferase: BHMT (102425902).
2) N,N-Dimethylglycine => Sarcosine. N,N-Dimethylglycine + Tetrahydrofolate + Electron-transferring flavoprotein <=> Sarcosine + 5,10-Methylenetetrahydrofolate + Reduced electron-transferring flavoprotein (R01565, EC 1.5.8.4). Catalysed by dimethylglycine dehydrogenase: DMGDH (102426434).
3) Sarcosine => Glycine. Reaction R00611. No gene is listed for this step.

[Further reactions]
* Sarcosine => Glycine. Sarcosine + H2O + Oxygen <=> Glycine + Formaldehyde + Hydrogen peroxide (R00610, EC 1.5.3.1). Catalysed by sarcosine oxidase / L-pipecolate oxidase: PIPOX (102434938).
* Glycine <=> L-Serine. 5,10-Methylenetetrahydrofolate + Glycine + H2O <=> Tetrahydrofolate + L-Serine (R00945, EC 2.1.2.1). Catalysed by glycine hydroxymethyltransferase: SHMT2 (102418889), SHMT1 (102441477).
* L-Serine => Pyruvate. L-Serine <=> Pyruvate + Ammonia (R00220, EC 4.3.1.17, 4.3.1.19). Catalysed by L-serine/L-threonine ammonia-lyase: SDS (102436550).
* Glycine => Glyoxylate. Glycine + H2O + Oxygen <=> Glyoxylate + Ammonia + Hydrogen peroxide (R00366, EC 1.4.3.3). Catalysed by D-amino-acid oxidase: DAO (102432979).
* Glycine <=> Sarcosine. S-Adenosyl-L-methionine + Glycine <=> S-Adenosyl-L-homocysteine + Sarcosine (R00367, EC 2.1.1.20). Catalysed by glycine N-methyltransferase: GNMT (102442398).
* Glycine <=> L-2-Amino-3-oxobutanoic acid. Acetyl-CoA + Glycine <=> CoA + L-2-Amino-3-oxobutanoic acid (R00371, EC 2.3.1.29). Catalysed by glycine C-acetyltransferase: GCAT (102425080).
* Aminoacetone => Methylglyoxal. Aminoacetone + H2O + Oxygen <=> Methylglyoxal + Ammonia + Hydrogen peroxide (R02529, EC 1.4.3.21, 1.4.3.4). Catalysed by monoamine oxidase: MAOA (102429402), MAOB (102429703); primary-amine oxidase: AOC3 (102439874), AOC2 (102439128).
* Glycine <=> Glyoxylate. Glycine + 2-Oxoglutarate <=> Glyoxylate + L-Glutamate (R00372, EC 2.6.1.44). Catalysed by alanine-glyoxylate transaminase / (R)-3-amino-2-methylpropionate-pyruvate transaminase: AGXT2 (102424294); alanine-glyoxylate transaminase / serine-glyoxylate transaminase / serine-pyruvate transaminase: AGXT (102416821).
* Glycine => 5-Aminolevulinate. Succinyl-CoA + Glycine <=> 5-Aminolevulinate + CoA + CO2 (R00830, EC 2.3.1.37). Catalysed by 5-aminolevulinate synthase: 102435732, ALAS1 (102432191), ALAS2 (102422599).
* L-Threonine => 2-Oxobutanoate. L-Threonine <=> 2-Oxobutanoate + Ammonia (R00996, EC 4.3.1.19). Catalysed by L-serine/L-threonine ammonia-lyase: SDS.
* L-Threonine => L-2-Amino-3-oxobutanoic acid. L-Threonine + NAD+ <=> L-2-Amino-3-oxobutanoic acid + NADH + H+ (R01465, EC 1.1.1.103). Catalysed by threonine 3-dehydrogenase: 102431306.
* L-Serine <=> Hydroxypyruvate. L-Serine + Pyruvate <=> Hydroxypyruvate + L-Alanine (R00585, EC 2.6.1.51). Catalysed by alanine-glyoxylate transaminase / serine-glyoxylate transaminase / serine-pyruvate transaminase: AGXT.
* L-Serine <=> Glycine. L-Serine + Glyoxylate <=> Hydroxypyruvate + Glycine (R00588, EC 2.6.1.45). Catalysed by alanine-glyoxylate transaminase / serine-glyoxylate transaminase / serine-pyruvate transaminase: AGXT.
* L-Serine <=> D-Serine (R00589, EC 5.1.1.18). Catalysed by serine racemase: SRR (102434001).
* L-Serine => L-Cysteine. L-Serine + Hydrogen sulfide <=> L-Cysteine + H2O (R00891, EC 4.2.1.22). Catalysed by cystathionine beta-synthase: CBS.
* D-Glycerate <=> Hydroxypyruvate. D-Glycerate + NAD+ <=> Hydroxypyruvate + NADH + H+ (R01388, EC 1.1.1.81). Catalysed by glyoxylate/hydroxypyruvate reductase: GRHPR (102427587).
* D-Glycerate <=> Hydroxypyruvate. D-Glycerate + NADP+ <=> Hydroxypyruvate + NADPH + H+ (R01392, EC 1.1.1.79, 1.1.1.81). Catalysed by glyoxylate/hydroxypyruvate reductase: GRHPR.
* D-Glycerate => 2-Phospho-D-glycerate. D-Glycerate + ATP <=> 2-Phospho-D-glycerate + ADP (R08572, EC 2.7.1.165). Catalysed by glycerate 2-kinase: GLYCTK (102420981).
* 2-Phospho-D-glycerate <=> 3-Phospho-D-glycerate (R01518, EC 5.4.2.11). Catalysed by 2,3-bisphosphoglycerate-dependent phosphoglycerate mutase: PGAM2 (102435092), PGAM1 (102432217); bisphosphoglycerate/phosphoglycerate mutase: BPGM (102437274).

[Compounds on the reference map, across all species]
CO2; Ammonia; Pyruvate; Glycine; Glyoxylate; L-Aspartate; L-Serine; L-Tryptophan; L-Cysteine; Tetrahydrofolate; 2-Oxobutanoate; Choline; 5,10-Methylenetetrahydrofolate; Hydroxypyruvate; L-Threonine; 3-Phospho-D-glycerate; Sarcosine; D-Glycerate; L-Homoserine; Creatine; 5-Aminolevulinate; L-Aspartate 4-semialdehyde; Methylglyoxal; Betaine aldehyde; Guanidinoacetate; 2-Phospho-D-glycerate; Betaine; D-Serine; 1,3-Diaminopropane; O-Phospho-L-serine; N,N-Dimethylglycine; O-Phospho-L-homoserine; [Protein]-S8-aminomethyldihydrolipoyllysine; Aminoacetone; Lipoylprotein; L-Cystathionine; Phosphatidylserine; Dihydrolipoylprotein; 4-Phospho-L-aspartate; (R)-1-Aminopropan-2-ol; 3-Phosphonooxypyruvate; L-2,4-Diaminobutanoate; L-2-Amino-3-oxobutanoic acid; L-Allothreonine; Ectoine; N(gamma)-Acetyldiaminobutyrate; 5-Hydroxyectoine; N(alpha)-Acetyl-L-2,4-diaminobutyrate

[Modules complete in this genome]
* Serine biosynthesis, glycerate-3P => serine (M00020)
* Cysteine biosynthesis, homocysteine + serine => cysteine (M00338)
* Creatine pathway (M00047)
* Betaine biosynthesis, choline => betaine (M00555)
* Glycine cleavage system (M00621)
* Betaine metabolism, animals, betaine => glycine (M00974)

[Related pathways]
* Glycolysis / Gluconeogenesis; Citrate cycle (TCA cycle); Purine metabolism; Alanine, aspartate and glutamate metabolism; Cysteine and methionine metabolism; Valine, leucine and isoleucine biosynthesis; Arginine and proline metabolism; D-Amino acid metabolism; Glycerophospholipid metabolism; Sphingolipid metabolism; Pyruvate metabolism; Glyoxylate and dicarboxylate metabolism; Propanoate metabolism; Porphyrin metabolism; Sulfur metabolism
